C5-Branched dibasic acid metabolism in Nocardia exalbida NBRC 100660
Subsystem of 1206729.4 (emmamglass/ProbioticsAndWomensHealth), a genome-scale metabolic model of Nocardia exalbida NBRC 100660. It holds 4 reactions and 9 genes.
The model file names no subsystems; reactions are grouped by the subsystem or pathway that their identifiers have in BiGG, VMH, KEGG or MetaCyc, so a group may be only a fragment of its pathway.
Identifiers like nfa:NFA_49910 are KEGG genes, often of other species, which seem to stand in for this genome's matching genes.

1. Itaconate--CoA ligase (ADP-forming), EC 6.2.1.5
   Itaconate + ATP + CoA <=> Itaconyl-CoA + ADP + Phosphate  (cytosol)
   Genes: nfa:NFA_49910 or nfa:NFA_49900

2. Succinyl-CoA:citramalate CoA-transferase, EC 2.8.3.20, 2.8.3.7
   Succinyl-CoA + Itaconate <=> Succinate + Itaconyl-CoA  (cytosol)
   Genes: mter:4434518_00718 or nno:NONO_c43090 or mcht:MCHIJ_08770 or mno:Mnod_6787

3. Succinyl-CoA:citramalate CoA-transferase, EC 2.8.3.7
   S-Citramalate + Succinyl-CoA <=> L-Citramalyl-CoA + Succinate  (cytosol)
   Genes: mter:4434518_00718 or app:CAP2UW1_2506 or rca:Rcas_0910 or nno:NONO_c43090 or mcht:MCHIJ_08770 or mno:Mnod_6787

4. (3S)-Citramalyl-Coa Hydro-Lyase (Itaconyl-Coa-Forming), EC 4.2.1.56
   L-Citramalyl-CoA <=> H2O + Itaconyl-CoA  (cytosol)
   Genes: mip:AXH82_14610